Prostaglandin biosynthesis in Operophtera brumata

Class: Lipid metabolism. Proteins placed by automatic annotation (unreviewed entries).

Other members. Genes: OBRU01_17470 (A0A0L7L0Y1)
